Protein glycosylation in Rhodotorula diobovata

Class: Protein modification. Proteins placed by automatic annotation (unreviewed entries).

Member: UDP-N-acetylglucosamine--dolichyl-phosphate N-acetylglucosaminephosphotransferase (EC 2.7.8.15). Genes: DMC30DRAFT_350426 (A0A5C5FXP7)
  a di-trans,poly-cis-dolichyl phosphate + UDP-N-acetyl-alpha-D-glucosamine = an N-acetyl-alpha-D-glucosaminyl-diphospho-di-trans,poly-cis-dolichol + UMP [RHEA:13289]
Member: dolichyl-phosphate-mannose--protein mannosyltransferase (EC 2.4.1.109). Genes: DMC30DRAFT_372653 (A0A5C5G4H7), DMC30DRAFT_413316 (A0A5C5G726), DMC30DRAFT_420631 (A0A5C5G762)
  a di-trans,poly-cis-dolichyl beta-D-mannosyl phosphate + L-seryl-[protein] = 3-O-(alpha-D-mannosyl)-L-seryl-[protein] + a di-trans,poly-cis-dolichyl phosphate + H(+) [RHEA:17377]
  a di-trans,poly-cis-dolichyl beta-D-mannosyl phosphate + L-threonyl-[protein] = 3-O-(alpha-D-mannosyl)-L-threonyl-[protein] + a di-trans,poly-cis-dolichyl phosphate + H(+) [RHEA:53396]
Member: dolichyl-phosphate beta-D-mannosyltransferase (EC 2.4.1.83). Genes: DMC30DRAFT_422380 (A0A5C5FQ73)
  a di-trans,poly-cis-dolichyl phosphate + GDP-alpha-D-mannose = a di-trans,poly-cis-dolichyl beta-D-mannosyl phosphate + GDP [RHEA:21184]
Member: dolichyl-diphosphooligosaccharide--protein glycotransferase (EC 2.4.99.18). Genes: DMC30DRAFT_298336 (A0A5C5FRZ8)
  a di-trans,poly-cis-dolichyl diphosphooligosaccharide + L-asparaginyl-[protein] = N(4)-(oligosaccharide-(1->4)-N-acetyl-beta-D-glucosaminyl-(1->4)-N-acetyl-beta-D-glucosaminyl)-L-asparaginyl-[protein] + a di-trans,poly-cis-dolichyl diphosphate + H(+) [RHEA:22980]
Member: GDP-Man:Man2GlcNAc2-PP-dolichol alpha-1,6-mannosyltransferase (EC 2.4.1.257); GDP-Man:Man1GlcNAc2-PP-dolichol alpha-1,3-mannosyltransferase (EC 2.4.1.132). Genes: DMC30DRAFT_411605 (A0A5C5FWQ1)
  an alpha-D-Man-(1->3)-beta-D-Man-(1->4)-beta-D-GlcNAc-(1->4)-alpha-D-GlcNAc-diphospho-di-trans,poly-cis-dolichol + GDP-alpha-D-mannose = an alpha-D-Man-(1->3)-[alpha-D-Man-(1->6)]-beta-D-Man-(1->4)-beta-D-GlcNAc-(1->4)-alpha-D-GlcNAc-diphospho-di-trans,poly-cis-dolichol + GDP + H(+) [RHEA:29519]
  a beta-D-Man-(1->4)-beta-D-GlcNAc-(1->4)-alpha-D-GlcNAc-diphospho-di-trans,poly-cis-dolichol + GDP-alpha-D-mannose = an alpha-D-Man-(1->3)-beta-D-Man-(1->4)-beta-D-GlcNAc-(1->4)-alpha-D-GlcNAc-diphospho-di-trans,poly-cis-dolichol + GDP + H(+) [RHEA:29515]
Member: GDP-Man:Man3GlcNAc2-PP-dolichol alpha-1,2-mannosyltransferase (EC 2.4.1.131). Genes: DMC30DRAFT_209454 (A0A5C5FYY5)
  an alpha-D-Man-(1->3)-[alpha-D-Man-(1->6)]-beta-D-Man-(1->4)-beta-D-GlcNAc-(1->4)-alpha-D-GlcNAc-diphospho-di-trans,poly-cis-dolichol + 2 GDP-alpha-D-mannose = an alpha-D-Man-(1->2)-alpha-D-Man-(1->2)-alpha-D-Man-(1->3)-[alpha-D-Man-(1->6)]-beta-D-Man-(1->4)-beta-D-GlcNAc-(1->4)-alpha-D-GlcNAc-diphospho-di-trans,poly-cis-dolichol + 2 GDP + 2 H(+) [RHEA:29523]
Member: dolichyl-P-Man:Man5GlcNAc2-PP-dolichol alpha-1,3-mannosyltransferase (EC 2.4.1.258). Genes: DMC30DRAFT_394864 (A0A5C5FWY0)
  an alpha-D-Man-(1->2)-alpha-D-Man-(1->2)-alpha-D-Man-(1->3)-[alpha-D-Man-(1->6)]-beta-D-Man-(1->4)-beta-D-GlcNAc-(1->4)-alpha-D-GlcNAc-diphospho-di-trans,poly-cis-dolichol + a di-trans,poly-cis-dolichyl beta-D-mannosyl phosphate = an alpha-D-Man-(1->2)-alpha-D-Man-(1->2)-alpha-D-Man-(1->3)-[alpha-D-Man-(1->3)-alpha-D-Man-(1->6)]-beta-D-Man-(1->4)-beta-D-GlcNAc-(1->4)-alpha-D-GlcNAc-diphospho-di-trans,poly-cis-dolichol + a di-trans,poly-cis-dolichyl phosphate + H(+) [RHEA:29527]
Member: dolichyl-P-Man:Man7GlcNAc2-PP-dolichol alpha-1,6-mannosyltransferase (EC 2.4.1.260). Genes: DMC30DRAFT_365170 (A0A5C5FU40)
  an alpha-D-Man-(1->2)-alpha-D-Man-(1->2)-alpha-D-Man-(1->3)-[alpha-D-Man-(1->2)-alpha-D-Man-(1->3)-alpha-D-Man-(1->6)]-beta-D-Man-(1->4)-beta-D-GlcNAc-(1->4)-alpha-D-GlcNAc-diphospho-di-trans,poly-cis-dolichol + a di-trans,poly-cis-dolichyl beta-D-mannosyl phosphate = an alpha-D-Man-(1->2)-alpha-D-Man-(1->2)-alpha-D-Man-(1->3)-[alpha-D-Man-(1->2)-alpha-D-Man-(1->3)-[alpha-D-Man-(1->6)]-alpha-D-Man-(1->6)]-beta-D-Man-(1->4)-beta-D-GlcNAc-(1->4)-alpha-D-GlcNAc-diphospho-di-trans,poly-cis-dolichol + a di-trans,poly-cis-dolichyl phosphate + H(+) [RHEA:29535]
Member: dolichyl-P-Glc:Glc1Man9GlcNAc2-PP-dolichol alpha-1,3-glucosyltransferase (EC 2.4.1.265). Genes: DMC30DRAFT_345160 (A0A5C5G7B4)
  an alpha-D-Glc-(1->3)-alpha-D-Man-(1->2)-alpha-D-Man-(1->2)-alpha-D-Man-(1->3)-[alpha-D-Man-(1->2)-alpha-D-Man-(1->3)-[alpha-D-Man-(1->2)-alpha-D-Man-(1->6)]-alpha-D-Man-(1->6)]-beta-D-Man-(1->4)-beta-D-GlcNAc-(1->4)-alpha-D-GlcNAc-diphospho-di-trans,poly-cis-dolichol + a di-trans,poly-cis-dolichyl beta-D-glucosyl phosphate = an alpha-D-Glc-(1->3)-alpha-D-Glc-(1->3)-alpha-D-Man-(1->2)-alpha-D-Man-(1->2)-alpha-D-Man-(1->3)-[alpha-D-Man-(1->2)-alpha-D-Man-(1->3)-[alpha-D-Man-(1->2)-alpha-D-Man-(1->6)]-alpha-D-Man-(1->6)]-beta-D-Man-(1->4)-beta-D-GlcNAc-(1->4)-alpha-D-GlcNAc-diphospho-di-trans,poly-cis-dolichol + a di-trans,poly-cis-dolichyl phosphate + H(+) [RHEA:31307]
Member: ditrans,polycis-polyprenyl diphosphate synthase [(2E,6E)-farnesyl diphosphate specific] (EC 2.5.1.87). Genes: DMC30DRAFT_391182 (A0A5C5G1Q1)
  n isopentenyl diphosphate + (2E,6E)-farnesyl diphosphate = a di-trans,poly-cis-polyprenyl diphosphate + n diphosphate [RHEA:53008]
Other members. Genes: DMC30DRAFT_23454 (A0A5C5FQA1), DMC30DRAFT_448194 (A0A5C5FQR8), DMC30DRAFT_276353 (A0A5C5FT08), DMC30DRAFT_352373 (A0A5C5FWF1), DMC30DRAFT_365005 (A0A5C5FWK1), DMC30DRAFT_416137 (A0A5C5FWN3), DMC30DRAFT_437766 (A0A5C5FYY2), DMC30DRAFT_195173 (A0A5C5FZ95), DMC30DRAFT_386084 (A0A5C5G6J0)
